Cysteine biosynthesis in Citromicrobium JL477

Genome GCF_001304795.1 (Alphaproteobacteria); 7 of 8 orthologous groups present.

- CysN, Sulfate adenylyltransferase large subunit (COG2895; EC 2.7.7.4): WG74_RS02435 (WP_010239648.1, 642 aa)
- CysC, Adenylylsulfate kinase (COG0529; EC 2.7.1.25): WG74_RS02435 (WP_010239648.1, 642 aa)
- CysH, Phosphoadenylyl sulfate (PAPS) reductase (COG0175; EC 1.8.4.8): WG74_RS02430 (WP_010239650.1, 300 aa), WG74_RS07700 (WP_010238813.1, 256 aa)
- CysJ, Sulfite reductase alpha subunit (flavoprotein) (COG0369; EC 1.8.1.2): WG74_RS11955 (WP_010237083.1, 569 aa)
- CysI, Sulfite reductase beta subunit (hemoprotein) (COG0155; EC 1.8.1.2): WG74_RS07710 (WP_010238809.1, 542 aa)
- CysE, Serine acetyltransferase (COG1045; EC 2.3.1.30): WG74_RS15210 (WP_010234249.1, 241 aa)
- CysK, Cysteine synthase (COG0031; EC 2.5.1.47): WG74_RS00895 (WP_010233241.1, 350 aa), WG74_RS07560 (WP_010238868.1, 336 aa), WG74_RS09770 (WP_010238002.1, 305 aa)
Not found in this genome: MET3 (COG2046)
